Organism: Methanocella arvoryzae MRE50, genome GCF_000063445.1 (Euryarchaeota); 3 of 12 orthologous groups of one pathway present.

- CpaA, Flp/Tad pilus assembly peptidase CpaA/TadV (COG4960): RCI_RS09575 (WP_081477380.1, 160 aa)
- TadC, Flp/Tad pilus assembly platform protein TadC (COG2064): RCI_RS04660 (WP_012035246.1, 683 aa)
- TadD, Flp/Tad pilus assembly pilotin TadD, contains TPR repeats (COG5010): RCI_RS02025 (WP_012034715.1, 148 aa), RCI_RS06945 (WP_158308882.1, 142 aa), RCI_RS14555 (WP_012037207.1, 423 aa)
Not found in this genome: CpaB (COG3745), CpaC (COG4964), CpaE (COG4963), CpaF (COG4962), Flp (COG3847), RcpB (COG6008), TadB (COG4965), TadE (COG4961), TadF (COG6007)

Pathway or system: Flp/Tad pili.
